Organism: Candidatus Cryosericum septentrionale. Proteins placed by automatic annotation (unreviewed entries).

Member: molybdopterin adenylyltransferase (EC 2.7.7.75). Genes: SMC1_07975 (A0A398DXU8)
  molybdopterin + ATP + H(+) = adenylyl-molybdopterin + diphosphate [RHEA:31331]
Member: molybdopterin molybdotransferase (EC 2.10.1.1). Genes: SMC1_07995 (A0A398DVK5)
  adenylyl-molybdopterin + molybdate = Mo-molybdopterin + AMP + H(+) [RHEA:35047]
Member: GTP 3',8-cyclase (EC 4.1.99.22). Genes: moaA (SMC1_07990, A0A398DW71)
  GTP + AH2 + S-adenosyl-L-methionine = (8S)-3',8-cyclo-7,8-dihydroguanosine 5'-triphosphate + 5'-deoxyadenosine + L-methionine + A + H(+) [RHEA:49576]
Member: cyclic pyranopterin monophosphate synthase (EC 4.6.1.17). Genes: moaC (SMC1_07985, A0A398DKE0)
  (8S)-3',8-cyclo-7,8-dihydroguanosine 5'-triphosphate = cyclic pyranopterin phosphate + diphosphate [RHEA:49580]

Pathway: molybdopterin biosynthesis (cofactor biosynthesis) in Candidatus Cryosericum septentrionale.
